Organism: Mus musculus (translated from human by orthology)
Modification: polyubiquitination

Substrates and sites (the sources may list a subunit or partner of the modifying enzyme):
1. Lpcat1: Lys221 [SIGNOR; PMID 21068446]

Enzyme: Btrc
Protein name: F-box/WD repeat-containing protein 1A